Organism: Torulaspora delbrueckii. Proteins placed by automatic annotation (unreviewed entries).

Sub-pathway: XMP from IMP
Step 1 of 1: IMP dehydrogenase (EC 1.1.1.205). Genes: TDEL0D01060 (TDEL_0D01060, G8ZSU6)
  IMP + NAD(+) + H2O = XMP + NADH + H(+) [RHEA:11708]

Pathway: XMP biosynthesis via de novo pathway (purine metabolism) in Torulaspora delbrueckii.
